CCR5
Organism: Sus scrofa

Ligands in cell-cell communication lists:
- CCL11: listed by ConnectomeDB2025; inferred from the human pair; PMID 10477718, 11264152
- CCL14: listed by ConnectomeDB2025; inferred from the human pair; PMID 11085751
- CCL16: listed by ConnectomeDB2025; inferred from the human pair; PMID 11470772
- CCL2 (C-C motif chemokine 2): listed by ConnectomeDB2025; inferred from the human pair; PMID 10477718, 9790730
- CCL26: listed by ConnectomeDB2025; inferred from the human pair; PMID 15039444
- CCL3L1: listed by ConnectomeDB2025; inferred from the human pair; PMID 11734558, 10477718, 11170631, 11700073, 8663314
- CCL4 (C-C motif chemokine 4): listed by ConnectomeDB2025; inferred from the human pair; PMID 12427015, 16298345, 8663314
- CCL5 (C-C motif chemokine 5 (Fragment)): listed by ConnectomeDB2025; inferred from the human pair; PMID 10318947, 10477718, 11116158, 11700073, 14637022, 8663314, 9289016
- CCL8 (C-C motif chemokine 8): listed by ConnectomeDB2025; inferred from the human pair; PMID 10477718, 9468473, 9790730
- CXCL11: listed by ConnectomeDB2025; inferred from the human pair; PMID 15178708
- ORM1: listed by ConnectomeDB2025; inferred from the human pair; PMID 11336643
- PGLYRP1: listed by ConnectomeDB2025; inferred from the human pair; PMID 30713770
- S100A4: listed by ConnectomeDB2025; inferred from the human pair; PMID 30713770